Organism: Bradyrhizobium icense. Proteins placed by automatic annotation (unreviewed entries).

Sub-pathway: 2-hydroxy-3-oxobutyl phosphate from D-ribulose 5-phosphate
Step 1 of 1: 3,4-dihydroxy-2-butanone-4-phosphate synthase (EC 4.1.99.12). Genes: LMTR13_30510 (A0A1B1UM23)
  D-ribulose 5-phosphate = (2S)-2-hydroxy-3-oxobutyl phosphate + formate + H(+) [RHEA:18457]

Sub-pathway: 5-amino-6-(D-ribitylamino)uracil from GTP
Step 1 of 4: GTP cyclohydrolase II (EC 3.5.4.25). Genes: ribA (LMTR13_08690, A0A1B1UC17)
  GTP + 4 H2O = 2,5-diamino-6-hydroxy-4-(5-phosphoribosylamino)-pyrimidine + formate + 2 phosphate + 3 H(+) [RHEA:23704]
Step 2 of 4: diaminohydroxyphosphoribosylaminopyrimidine deaminase (EC 3.5.4.26); 5-amino-6-(5-phosphoribosylamino)uracil reductase (EC 1.1.1.193). Genes: LMTR13_18325 (A0A1B1UGG5)
  2,5-diamino-6-hydroxy-4-(5-phosphoribosylamino)-pyrimidine + H2O + H(+) = 5-amino-6-(5-phospho-D-ribosylamino)uracil + NH4(+) [RHEA:21868]
  5-amino-6-(5-phospho-D-ribitylamino)uracil + NADP(+) = 5-amino-6-(5-phospho-D-ribosylamino)uracil + NADPH + H(+) [RHEA:17845]

Sub-pathway: riboflavin from 2-hydroxy-3-oxobutyl phosphate and 5-amino-6-(D-ribitylamino)uracil
Step 1 of 2: 6,7-dimethyl-8-ribityllumazine synthase (EC 2.5.1.78). Genes: ribH (LMTR13_18335, A0A1B1UGE8), ribH (LMTR13_33055, A0A1B1UNF0)
  (2S)-2-hydroxy-3-oxobutyl phosphate + 5-amino-6-(D-ribitylamino)uracil = 6,7-dimethyl-8-(1-D-ribityl)lumazine + phosphate + 2 H2O + H(+) [RHEA:26152]

Not placed at a step:
Other members. Genes: LMTR13_13805 (A0A1B1UE99)

Pathway: riboflavin biosynthesis (cofactor biosynthesis) in Bradyrhizobium icense.
